Biosynthesis of unsaturated fatty acids - Pseudoalteromonas viridis
KEGG pathway pvb01040
Organism: Pseudoalteromonas viridis (Prokaryotes > Bacteria > other Gammaproteobacteria > Pseudoalteromonas)
The steps and any description are KEGG's general ones. This genome's genes are matched to them by orthology.
Class: Metabolism > Lipid metabolism

## Reactions
* Palmitoyl-CoA => Hexadecanoic acid. Palmitoyl-CoA + H2O <=> CoA + Hexadecanoic acid (R01274, EC 3.1.2.2, 3.1.2.20, 3.1.2.-). Catalysed by acyl-CoA thioesterase I: J5X90_22940; acyl-CoA thioesterase II: tesB (J5X90_06355).
* Stearoyl-CoA => Oleoyl-CoA. Stearoyl-CoA + 2 Ferrocytochrome b5 + Oxygen + 2 H+ <=> Oleoyl-CoA + 2 Ferricytochrome b5 + 2 H2O (R02222, EC 1.14.19.1). Catalysed by stearoyl-CoA desaturase (Delta-9 desaturase): J5X90_06720.
* Palmitoyl-CoA => Palmitoleoyl-CoA. Palmitoyl-CoA + 2 Ferrocytochrome b5 + Oxygen + 2 H+ <=> Palmitoleoyl-CoA + 2 Ferricytochrome b5 + 2 H2O (R12173, EC 1.14.19.1). Catalysed by stearoyl-CoA desaturase (Delta-9 desaturase): J5X90_06720.
